L-histidine biosynthesis in Macrococcus bovicus

Class: Amino-acid biosynthesis. Proteins placed by automatic annotation (unreviewed entries).

Sub-pathway: L-histidine from 5-phospho-alpha-D-ribose 1-diphosphate
Step 7 of 9: histidinol-phosphate transaminase (EC 2.6.1.9). Genes: hisC (ERX55_04385, A0A4R6C168)
  L-histidinol phosphate + 2-oxoglutarate = 3-(imidazol-4-yl)-2-oxopropyl phosphate + L-glutamate [RHEA:23744]
